XMP biosynthesis via de novo pathway in Streptococcus symci

Class: Purine metabolism. Proteins placed by automatic annotation (unreviewed entries).

Sub-pathway: XMP from IMP
Step 1 of 1: IMP dehydrogenase (EC 1.1.1.205). Genes: guaB (FJN11_00145, A0A501PCA9)
  IMP + NAD(+) + H2O = XMP + NADH + H(+) [RHEA:11708]
